Ribosome biogenesis in eukaryotes - Nitrosospira sp. NRS527
KEGG pathway niz03008
Organism: Nitrosospira sp. NRS527 (Prokaryotes > Bacteria > Betaproteobacteria > Nitrosospira)
Derived from the reference map by orthology, which does not show that the pathway is active here.
Class: Genetic Information Processing > Translation

[Genes]
  NNRS527_01977: Ribonuclease 3 [K03685; EC 3.1.26.3]
  NNRS527_00728: Oligoribonuclease [K13288; EC 3.1.-.-]
  NNRS527_02312: hypothetical protein [K07178; EC 2.7.11.1]
